A KEGG organism pathway
Organism: Hymenobacter sublimis (Prokaryotes > Bacteria > Bacteroidota > Hymenobacter)
Derived from the reference map by orthology, which does not show that the pathway is active here.
Only part of this genome's gene assignments is listed here.

Interactions and regulation (reference wiring, genes placed by orthology):
* Orthophosphate is linked to MWH26_14430 [phoR] (relation type not given).
* Potassium cation activates MWH26_15240 [kdpD].
* MWH26_06755 [cheA] activates MWH26_06750 [cheB] group (MWH26_06750 [cheB], MWH26_10325 [cheB], MWH26_10730 [cheB], MWH26_10735 [cheBR]) by phosphorylation.

Genes:
* MWH26_06665: acetyl-CoA C-acyltransferase [K00626; EC 2.3.1.9]
* MWH26_03035: pectinesterase family protein [K01051; EC 3.1.1.11]
* MWH26_03045: pectinesterase family protein [K01051; EC 3.1.1.11]
* MWH26_12425: alkaline phosphatase family protein [K01113; EC 3.1.3.1]
* kdpA (MWH26_15260): potassium-transporting ATPase potassium-binding subunit [K01546]
* kdpB (MWH26_15255): potassium-transporting ATPase subunit KdpB [K01547; EC 7.2.2.6]
* kdpC (MWH26_15250): potassium-transporting ATPase KdpC subunit [K01548]
* MWH26_09235: glutamine synthetase III [K01915; EC 6.3.1.2]
* MWH26_12940: COX15/CtaA family protein [K02259; EC 1.17.99.9]
* dnaA (MWH26_13265): chromosomal replication initiator protein DnaA [K02313]
* rpoN (MWH26_18865): RNA polymerase sigma-54 factor [K03092]
* MWH26_06755: chemotaxis protein CheA [K03407; EC 2.7.13.3]
* MWH26_06750: hypothetical protein [K03412; EC 3.1.1.61, 3.5.1.44]
* MWH26_10325: chemotaxis protein CheB [K03412; EC 3.1.1.61, 3.5.1.44]
* MWH26_10730: chemotaxis protein CheB [K03412; EC 3.1.1.61, 3.5.1.44]
* MWH26_19060: trypsin-like peptidase domain-containing protein [K04771; EC 3.4.21.107]
* MWH26_14430: HAMP domain-containing histidine kinase [K07636; EC 2.7.13.3]
* MWH26_15240: sensor protein KdpD [K07646; EC 2.7.13.3]
* MWH26_12490: M15 family metallopeptidase [K08641; EC 3.4.13.22]
* MWH26_11110: c-type cytochrome [K08738]
* MWH26_07165: dicarboxylate/amino acid:cation symporter [K11103]
* MWH26_13655: ATP-binding protein [K11354; EC 2.7.13.3]
* MWH26_00355: TolC family protein [K12340]
* MWH26_02140: TolC family protein [K12340]
* MWH26_03305: TolC family protein [K12340]
* MWH26_06630: TolC family protein [K12340]
* MWH26_08670: TolC family protein [K12340]
* MWH26_19170: TolC family protein [K12340]
* MWH26_10735: PAS domain-containing protein [K13924; EC 2.1.1.80, 3.1.1.61]
* MWH26_05075: polysaccharide biosynthesis tyrosine autokinase [K16692; EC 2.7.10.3]
* MWH26_15435: polysaccharide biosynthesis tyrosine autokinase [K16692; EC 2.7.10.3]

This pathway is Two-component system - Hymenobacter sublimis.
KEGG pathway hsb02020
Class: Environmental Information Processing > Signal transduction
